Organism: Streptococcus oralis subsp. oralis. Proteins placed by automatic annotation (unreviewed entries).

Member: non-specific protein-tyrosine kinase (EC 2.7.10.2). Genes: B7712_08715 (A0A1X1GK10)
  L-tyrosyl-[protein] + ATP = O-phospho-L-tyrosyl-[protein] + ADP + H(+) [RHEA:10596]
Member: protein-tyrosine-phosphatase (EC 3.1.3.48). Genes: B7712_08725 (A0A1X1GK21)
  O-phospho-L-tyrosyl-[protein] + H2O = L-tyrosyl-[protein] + phosphate [RHEA:10684]
Other members. Genes: B7712_08720 (A0A1X1I8E9)

Pathway: capsule polysaccharide biosynthesis (capsule biogenesis) in Streptococcus oralis subsp. oralis.
